Gluconeogenesis in Nocardia terpenica

Class: Carbohydrate biosynthesis. Proteins placed by automatic annotation (unreviewed entries).

Member: phosphoenolpyruvate carboxykinase (GTP) (EC 4.1.1.32). Genes: pckG (AWN90_07995, A0A164IS62)
  oxaloacetate + GTP = phosphoenolpyruvate + GDP + CO2 [RHEA:10388]
Member: fructose-bisphosphatase (EC 3.1.3.11). Genes: AWN90_00825 (A0A164KFU2)
  beta-D-fructose 1,6-bisphosphate + H2O = beta-D-fructose 6-phosphate + phosphate [RHEA:11064]
Member: pyruvate, water dikinase (EC 2.7.9.2). Genes: AWN90_21835 (A0A164NTB2)
  pyruvate + ATP + H2O = phosphoenolpyruvate + AMP + phosphate + 2 H(+) [RHEA:11364]
Member: glucose-6-phosphate isomerase (EC 5.3.1.9). Genes: pgi (AWN90_39225, A0A164K9U1)
  alpha-D-glucose 6-phosphate = beta-D-fructose 6-phosphate [RHEA:11816]
Member: triose-phosphate isomerase (EC 5.3.1.1). Genes: tpiA (AWN90_26585, A0A164LGJ6), AWN90_32815 (A0A164MJU6)
  D-glyceraldehyde 3-phosphate = dihydroxyacetone phosphate [RHEA:18585]
Member: pyruvate carboxylase (EC 6.4.1.1). Genes: AWN90_06545 (A0A164JAF6)
  hydrogencarbonate + pyruvate + ATP = oxaloacetate + ADP + phosphate + H(+) [RHEA:20844]
